superpathway of L-threonine biosynthesis

Organism: Oryza meridionalis
Source: OmeridionalisCyc enzyme list, placed on PMN pathways by enzyme name (computationally predicted pathway/genome database)

Identifier: THRESYN-PWY
Pathway class: L-threonine Biosynthesis
Sub-pathways: L-aspartate biosynthesis; L-threonine biosynthesis; L-homoserine biosynthesis
Evidence in the reference record: computational

Summary (from the reference record of this pathway):
In AraCyc: The gene(s) encoding for the enzymes involved in threonine biosynthesis in Arabidopsis thaliana and other plants have been cloned followed by subsequent enzyme purification and identification of their functions [PMID 009501134] [PMID 9636674] [PMID 10429206]. The computational assignments of enzymes and genes to the pathway remain to be validated. In the meantime, more information on curated enzymes from other species can be obtained by clicking on the unification link for this pathway in MetaCyc (see below).

Reaction steps:
[L-aspartate biosynthesis]
1. oxaloacetate + L-glutamate <=> L-aspartate + 2-oxoglutarate (EC 2.6.1.1; ASPAMINOTRANS-RXN)
   enzyme: aspartate transaminase, encoded by OMERI06G18530, OMERI01G28800, OMERI01G35720, OMERI02G33950
[L-homoserine biosynthesis]
2. L-aspartate + ATP => L-aspartyl-4-phosphate + ADP (EC 2.7.2.4; ASPARTATEKIN-RXN)
   enzyme: aspartate kinase, encoded by OMERI01G05160, OMERI08G09660, OMERI03G37830, OMERI01G39580
3. L-aspartyl-4-phosphate + NADPH + H+ <=> L-aspartate 4-semialdehyde + phosphate + NADP+ (EC 1.2.1.11; ASPARTATE-SEMIALDEHYDE-DEHYDROGENASE-RXN)
   enzyme: aspartate-semialdehyde dehydrogenase, encoded by OMERI03G32030
4. L-aspartate 4-semialdehyde + NAD(P)H + H+ => L-homoserine + NAD(P)+ (EC 1.1.1.3; HOMOSERDEHYDROG-RXN)
   enzyme: homoserine dehydrogenase, encoded by OMERI01G05160, OMERI08G09660, OMERI05G08830
[L-threonine biosynthesis]
5. L-homoserine + ATP => H+ + O-phospho-L-homoserine + ADP (EC 2.7.1.39; HOMOSERKIN-RXN)
   enzyme: homoserine kinase, encoded by OMERI02G36170
6. O-phospho-L-homoserine + H2O => phosphate + L-threonine (EC 4.2.3.1; THRESYN-RXN)
   enzyme: threonine synthase, encoded by OMERI05G22100, OMERI01G25130, OMERI01G25160

Genes (14): OMERI06G18530, OMERI01G28800, OMERI01G35720, OMERI02G33950, OMERI01G05160, OMERI08G09660, OMERI03G37830, OMERI01G39580, OMERI03G32030, OMERI05G08830, OMERI02G36170, OMERI05G22100, OMERI01G25130, OMERI01G25160
